ent-kaurene biosynthesis I

Organism: Arabidopsis halleri
Source: AhalleriCyc enzyme list, placed on PMN pathways by enzyme name (computationally predicted pathway/genome database)

Steps:
1. geranylgeranyl diphosphate => (-)-ent-copalyl diphosphate (EC 5.5.1.13; 5.5.1.13-RXN)
   enzyme: ent-copalyl diphosphate synthase, encoded by Ah6G41310
2. (-)-ent-copalyl diphosphate => diphosphate + ent-kaurene (EC 4.2.3.19; 4.2.3.19-RXN)
   enzyme: ent-kaurene synthase, encoded by Ah2G32120

Genes (2): Ah6G41310, Ah2G32120

Identifier: PWY-5032
Pathway class: Gibberellin and Gibberellin Precursor Biosynthesis
Part of: superpathway of gibberellin GA12 biosynthesis
Linked pathways: ent-kaurene -> GA12 biosynthesis
Evidence in the reference record: experimental

Summary (from the reference record of this pathway):
General information: The biosynthesis of ent-kaurene represents the first committed step in the biosynthesis of gibberellins in the terpenoid biosynthesis. As diterpenoids, gibberellins are synthesized from the geranylgeranyl diphosphate (GGPP), which is also an essential precursor in the biosynthesis of several isoprenoids necessary for plant growth and development such as carotenoids, prenyl quinines, chlorophylls and formation of geranygeranylated proteins. GGPP synthase catalyzes the condensation of IPP (originating, in plants, from the plastidic methylerythritol phosphate pathway I) with an allylic prenyl diphosphate FPP to give GGPP. Cyclization of the linear GGPP to the tetracyclic ent-kaurene occurs in two steps; first GGPP is converted to the bicyclic compound ent-copalyl diphosphate by an enzyme called copalyl diphosphate synthase (CPS) which is then converted to ent-kaurene by an ent-kaurene synthase (KS). In Arabidopsis, these enzymes have been shown to be localized in plastids. In the fungi Gibberella fujikuroi and Phaeosphaeria spp. CPS and KS activities reside in the same protein, albeit in separate catalytic sites [PMID 9268298, 10644675, 10803977]. In plants, however, both activities are carried by two separate enzymes. In Arabidopsis CPS transcripts are present in much lower quantities than those of KS transcripts, indicating that CPS may act as a bottle-neck regulator functioning as a branch point in terpenoid biosynthesis, and committing to the synthesis of ent-kaurenoids and GAs.
